# Protein modification > lipidation > glycophosphatidylinositol (GPI) anchor addition > GPI transamidase complex > component PIG-U

Organism: Setaria italica
Source: MapMan bin assignment (PLAZA 5.0)

Genes assigned to this bin (2):
- Seita.1G277700
- Seita.4G045600

Identifier: 18.3.4.2.4
Parent bin: Protein modification > lipidation > glycophosphatidylinositol (GPI) anchor addition > GPI transamidase complex
